MapMan bin: External stimuli response > light > UV-A/blue light > cryptochrome-mediated photoperception > regulatory protein (BIC) of cryptochrome signalling
Species: Manihot esculenta
Database: MapMan bin assignment (MapMan store resource 540)
Identifier: 26.1.2.1.4
Parent bin: External stimuli response > light > UV-A/blue light > cryptochrome-mediated photoperception

Genes assigned to this bin (4):
- LOC110613979 (protein BIC1)
- LOC110622126 (protein BIC1)
- LOC110626941 (protein BIC1)
- LOC110621758 (protein BIC1)
